Multi-process regulation > circadian clock system > circadian clock regulator (FIO1)
Salvia bowleyana, MapMan bin assignment (PLAZA 5.0)

Identifier: 27.1.8
Parent bin: Multi-process regulation > circadian clock system

Genes assigned to this bin (1):
- SalBow1G4312
